Organism: Fusarium odoratissimum. Proteins placed by automatic annotation (unreviewed entries).

Other members. Genes: FOC4_g10009263 (N1RVZ6)

Pathway: UMP biosynthesis via salvage pathway (pyrimidine metabolism) in Fusarium odoratissimum.
